Vitamin digestion and absorption - Patella vulgata (common limpet)
KEGG pathway pvul04977
Organism: Patella vulgata (common limpet) (Eukaryotes > Animals > other Protostomes > Mollusks)
Genes are placed on KEGG's reference pathway by orthology. The organism may not use every step.
Only part of this genome's gene assignments is listed here.
Class: Organismal Systems > Digestive system

Vitamins are a diverse and chemically unrelated group of organic substances that share a common feature of being essential for normal health and well-being. They catalyze numerous biochemical reactions. Because humans and other mammals cannot synthesize these compounds (except for some synthesis of niacin), they must obtain them from exogenous sources via intestinal absorption. Vitamins are classified based on their solubility in water or fat. Most of the water-soluble vitamins are transported across the small intestinal membrane by carrier-mediated mechanisms, but vitamin B12, cobalamin, is transported by a receptor-mediated mechanism. Intestinal absorption of fat-soluble vitamins requires all of the processes needed for fat absorption. After digestion, these vitamins and the products of pancreatic hydrolysis of triglycerides (TG) are emulsified by bile salts to form mixed micelles which are taken up by intestinal enterocytes and incorporated into chylomicrons (CM). CM are then secreted into the lymphatic system, and finally moves into the plasma.

Interactions and regulation (reference wiring, genes placed by orthology):
Key: -> activation, -| inhibition, => induced expression, =| repressed expression, --- binding, -+- dissociation, ..> indirect effect, -/- lost interaction, ... state change.
Cyanocobalamin/Methylcobalamin/Cobamide coenzyme --- 126818339 [MMACHC]

Genes:
130010334: multidrug resistance-associated protein 1-like [K05665; EC 7.6.2.3]
130012992: lysosomal cobalamin transporter ABCD4-like [K05678; EC 7.6.2.8]
126819532: pancreatic triacylglycerol lipase [K14073; EC 3.1.1.3]
126809789: sodium-coupled monocarboxylate transporter 1 isoform X1 [K14386]
126810070: sodium-coupled monocarboxylate transporter 1 isoform X1 [K14386]
126812223: sodium-coupled monocarboxylate transporter 2 [K14386]
126812450: sodium-coupled monocarboxylate transporter 1 isoform X1 [K14386]
126815095: sodium-dependent multivitamin transporter [K14386]
126816344: sodium-coupled monocarboxylate transporter 1 isoform X1 [K14386]
126819238: sodium-dependent multivitamin transporter [K14386]
126820484: putative N-acetylated-alpha-linked acidic dipeptidase [K14592; EC 3.4.17.21]
126831335: thiamine transporter 1 [K14610]
126815096: solute carrier family 23 member 1 [K14611]
126816402: solute carrier family 23 member 2 [K14611]
126816443: solute carrier family 23 member 1 isoform X1 [K14611]
126816857: solute carrier family 23 member 1 [K14611]
126821146: solute carrier family 23 member 2 [K14611]
126821598: solute carrier family 23 member 1 [K14611]
126821697: solute carrier family 23 member 1 isoform X1 [K14611]
126824234: solute carrier family 23 member 1 [K14611]
126832291: solute carrier family 23 member 2 isoform X1 [K14611]
130010261: solute carrier family 23 member 1-like isoform X1 [K14611]
130013128: solute carrier family 23 member 1-like [K14611]
126822012: proton-coupled folate transporter [K14613]
126822014: proton-coupled folate transporter [K14613]
126822018: proton-coupled folate transporter [K14613]
126819430: probable lysosomal cobalamin transporter [K14617]
126818339: cyanocobalamin reductase (cyanide-eliminating) / alkylcobalamin dealkylase [K14618; EC 1.16.1.6, 2.5.1.151]
126815061: solute carrier family 52, riboflavin transporter, member 3-B [K14620]
126822376: solute carrier family 52, riboflavin transporter, member 3-B [K14620]
126820428: protein amnionless [K18259]
